L-alanine degradation via transaminase pathway in Trametes cinnabarina

Class: Amino-acid degradation. Proteins placed by automatic annotation (unreviewed entries).

Other members. Genes: BN946_scf184850.g14 (A0A060SIN7)
